Organism: Aquilegia oxysepala
Source: MapMan bin assignment (PLAZA 5.0)

Genes assigned to this bin (6):
Aqoxy2G01144, Aqoxy2G02039, Aqoxy2G04106, Aqoxy4G00064, Aqoxy4G02201, Aqoxy4G03278

MapMan bin: Solute transport > carrier-mediated transport > MFS superfamily > SP family > inositol transporter (INT)
Identifier: 24.2.2.1.3
Parent bin: Solute transport > carrier-mediated transport > MFS superfamily > SP family
